Organism: Mytilinidion resinicola. Proteins placed by automatic annotation (unreviewed entries).

Sub-pathway: prephenate from chorismate
Step 1 of 1: chorismate mutase (EC 5.4.99.5). Genes: BDZ99DRAFT_445497 (A0A6A6YI75)
  chorismate = prephenate [RHEA:13897]

Pathway: prephenate biosynthesis (metabolic intermediate biosynthesis) in Mytilinidion resinicola.
